Protein modification > targeting peptide maturation > endomembrane system > SPC endoplasmic signal peptidase complex > component SPCs2
Setaria italica, MapMan bin assignment (PLAZA 5.0)

Identifier: 18.11.1.1.3
Parent bin: Protein modification > targeting peptide maturation > endomembrane system > SPC endoplasmic signal peptidase complex

Genes assigned to this bin (1):
- Seita.7G113200
